Sucrose metabolism in Vibrio viridaestus

Class: Glycan biosynthesis. Proteins placed by automatic annotation (unreviewed entries).

Other members. Genes: EES38_03510 (A0A3N9TM85)
